# Cyanoamino acid metabolism - Vigna radiata (mung bean)
KEGG pathway vra00460
Organism: Vigna radiata (mung bean) (Eukaryotes > Plants > Eudicots > Pea family)
Derived from the reference map by orthology, which does not show that the pathway is active here.
Class: Metabolism > Metabolism of other amino acids

[Reactions]
Formamide => Ammonia. Formamide + H2O <=> Formate + Ammonia (R00524, EC 3.5.1.49). Catalysed by formamidase: 106769332.
Hydrogen cyanide + L-Cysteine => 3-Cyano-L-alanine. L-Cysteine + Hydrogen cyanide <=> Hydrogen sulfide + 3-Cyano-L-alanine (R03524, EC 4.4.1.9). Catalysed by L-3-cyanoalanine synthase/ cysteine synthase: 106759445.
3-Cyano-L-alanine => L-Aspartate. 3-Cyano-L-alanine + 2 H2O <=> L-Aspartate + Ammonia (R00486, EC 3.5.5.4). Catalysed by beta-cyano-L-alanine hydratase/nitrilase: 106775914.
L-Asparagine => L-Aspartate. L-Asparagine + H2O <=> L-Aspartate + Ammonia (R00485, EC 3.5.1.1). Catalysed by L-asparaginase / beta-aspartyl-peptidase: 106755666, 106761766, 106762975, 106766881.
3-Cyano-L-alanine => L-Asparagine. L-Asparagine <=> 3-Cyano-L-alanine + H2O (R01267, EC 3.5.5.4, 4.2.1.65). Catalysed by beta-cyano-L-alanine hydratase/nitrilase: 106775914.
3-Cyano-L-alanine => gamma-Glutamyl-beta-cyanoalanine. 3-Cyano-L-alanine + L-Glutamate <=> gamma-Glutamyl-beta-cyanoalanine + H2O (R03970, EC 2.3.2.2). Catalysed by gamma-glutamyltranspeptidase / glutathione hydrolase / leukotriene-C4 hydrolase: 106775372, 106777293.
3-Aminopropiononitrile => gamma-Glutamyl-beta-aminopropiononitrile. 3-Aminopropiononitrile + L-Glutamate <=> gamma-Glutamyl-beta-aminopropiononitrile + H2O (R03971, EC 2.3.2.2). Catalysed by gamma-glutamyltranspeptidase / glutathione hydrolase / leukotriene-C4 hydrolase: 106775372, 106777293.
Dhurrin => (S)-4-Hydroxymandelonitrile. Dhurrin + H2O <=> (S)-4-Hydroxymandelonitrile + beta-D-Glucose (R10035, EC 3.2.1.21). Catalysed by beta-glucosidase: 106753794, 106753914, 106753924, 106755284, 106756365, 106756433, 106758265, 106758267, 106758548, 106758564, 106758578, 106758615, 106762139, 106769201, 106771962, 106778446, 106778448, 106778449, 106778474, 106778493, 106778500, 106778510, 106779155; beta-glucosidase: 106753860, 106753993, 106757793, 106764611, 106766126, 106766997, 106772324, 106775961, 106775999; beta-glucosidase: 106754631, 106762971, 106766577, 106767544, 106772693, 106775915, 106775998.
Glycine <=> L-Serine. 5,10-Methylenetetrahydrofolate + Glycine + H2O <=> Tetrahydrofolate + L-Serine (R00945, EC 2.1.2.1). Catalysed by glycine hydroxymethyltransferase: 106757830, 106759830, 106764877, 106775880, 106775890, 106778215, 106778304.
Mandelonitrile => Hydrogen cyanide. Mandelonitrile <=> Hydrogen cyanide + Benzaldehyde (R01767, EC 4.1.2.10). Catalysed by (R)-mandelonitrile lyase: 106773780.
Prunasin => Mandelonitrile. Prunasin + H2O <=> Mandelonitrile + D-Glucose (R02558, EC 3.2.1.21). Catalysed by beta-glucosidase: 106753794, 106753914, 106753924, 106755284, 106756365, 106756433, 106758265, 106758267, 106758548, 106758564, 106758578, 106758615, 106762139, 106769201, 106771962, 106778446, 106778448, 106778449, 106778474, 106778493, 106778500, 106778510, 106779155; beta-glucosidase: 106753860, 106753993, 106757793, 106764611, 106766126, 106766997, 106772324, 106775961, 106775999; beta-glucosidase: 106754631, 106762971, 106766577, 106767544, 106772693, 106775915, 106775998.
Amygdalin => Prunasin. Prunasin + D-Glucose <=> Amygdalin + H2O (R02985, EC 3.2.1.21). Catalysed by beta-glucosidase: 106753794, 106753914, 106753924, 106755284, 106756365, 106756433, 106758265, 106758267, 106758548, 106758564, 106758578, 106758615, 106762139, 106769201, 106771962, 106778446, 106778448, 106778449, 106778474, 106778493, 106778500, 106778510, 106779155; beta-glucosidase: 106753860, 106753993, 106757793, 106764611, 106766126, 106766997, 106772324, 106775961, 106775999; beta-glucosidase: 106754631, 106762971, 106766577, 106767544, 106772693, 106775915, 106775998.
Lotaustralin => (2R)-2-Hydroxy-2-methylbutanenitrile. Lotaustralin + H2O <=> (2R)-2-Hydroxy-2-methylbutanenitrile + beta-D-Glucose (R10039, EC 3.2.1.21). Catalysed by beta-glucosidase: 106753794, 106753914, 106753924, 106755284, 106756365, 106756433, 106758265, 106758267, 106758548, 106758564, 106758578, 106758615, 106762139, 106769201, 106771962, 106778446, 106778448, 106778449, 106778474, 106778493, 106778500, 106778510, 106779155; beta-glucosidase: 106753860, 106753993, 106757793, 106764611, 106766126, 106766997, 106772324, 106775961, 106775999; beta-glucosidase: 106754631, 106762971, 106766577, 106767544, 106772693, 106775915, 106775998.
Linamarin => Acetone cyanohydrin. Linamarin + H2O <=> Acetone cyanohydrin + beta-D-Glucose (R10040, EC 3.2.1.21). Catalysed by beta-glucosidase: 106753794, 106753914, 106753924, 106755284, 106756365, 106756433, 106758265, 106758267, 106758548, 106758564, 106758578, 106758615, 106762139, 106769201, 106771962, 106778446, 106778448, 106778449, 106778474, 106778493, 106778500, 106778510, 106779155; beta-glucosidase: 106753860, 106753993, 106757793, 106764611, 106766126, 106766997, 106772324, 106775961, 106775999; beta-glucosidase: 106754631, 106762971, 106766577, 106767544, 106772693, 106775915, 106775998.
